One subsystem of KBase model GCF_000764555.1, a genome-scale metabolic model of Candidatus Francisella endociliophora: 5 reactions and 2 genes.
The model file names no subsystems; reactions are grouped by the subsystem or pathway that their identifiers have in BiGG, VMH, KEGG or MetaCyc, so a group may be only a fragment of its pathway.

1. ATP:thiamine diphosphotransferase, EC 2.7.6.2
   ATP + Thiamin <=> AMP + TPP + H+  (cytosol)
   Genes: QI37_RS09160

2. 1-Deoxy-D-xylulose-5-phosphate pyruvate-lyase (carboxylating), EC 2.2.1.7
   Pyruvate + H+ + Glyceraldehyde3-phosphate => CO2 + 1-deoxy-D-xylulose5-phosphate  (cytosol)
   Genes: QI37_RS00880

3. ATP:4-amino-2-methyl-5-phosphomethylpyrimidine phosphotransferase, EC 2.7.4.7
   ATP + H+ + 4-Amino-5-phosphomethyl-2-methylpyrimidine => ADP + 4-Amino-2-methyl-5-diphosphomethylpyrimidine  (cytosol)

4. 2-methyl-4-amino-5-hydroxymethylpyrimidine-diphosphate:4-methyl-5-(2-phosphoethyl)-thiazole 2-methyl-4-aminopyridine-5-methenyltransferase, EC 2.5.1.3
   4-Methyl-5--2-phosphoethyl-thiazole + 4-Amino-2-methyl-5-diphosphomethylpyrimidine => PPi + Thiamine phosphate  (cytosol)

5. ATP:thiamin-phosphate phosphotransferase, EC 2.7.4.16
   ATP + H+ + Thiamine phosphate => ADP + TPP  (cytosol)

Genes: QI37_RS09160, QI37_RS00880

Subsystem: Thiamine metabolism